D-ribose degradation in Cryobacterium roopkundense

Class: Carbohydrate metabolism. Proteins placed by automatic annotation (unreviewed entries).

Sub-pathway: D-ribose 5-phosphate from beta-D-ribopyranose
Step 1 of 2: D-ribose pyranase (EC 5.4.99.62). Genes: rbsD (GY21_01845, A0A099JU27)
  beta-D-ribopyranose = beta-D-ribofuranose [RHEA:25432]
Step 2 of 2: ribokinase (EC 2.7.1.15). Genes: rbsK (GY21_12770, A0A099J5U0), rbsK (GY21_01850, A0A099JUS1)
  D-ribose + ATP = D-ribose 5-phosphate + ADP + H(+) [RHEA:13697]
